# Pentose phosphate pathway - Nitrosospira sp. NRS527
KEGG pathway niz00030
Organism: Nitrosospira sp. NRS527 (Prokaryotes > Bacteria > Betaproteobacteria > Nitrosospira)
Genes are placed on KEGG's reference pathway by orthology. The organism may not use every step.
Class: Metabolism > Carbohydrate metabolism

The pentose phosphate pathway is a process of glucose turnover that produces NADPH as reducing equivalents and pentoses as essential parts of nucleotides. There are two different phases in the pathway. One is irreversible oxidative phase in which glucose-6P is converted to ribulose-5P by oxidative decarboxylation, and NADPH is generated. The other is reversible non-oxidative phase in which phosphorylated sugars are interconverted to generate xylulose-5P, ribulose-5P, and ribose-5P. Phosphoribosyl pyrophosphate (PRPP) formed from ribose-5P is an activated compound used in the biosynthesis of histidine and purine/pyrimidine nucleotides. This pathway map also shows the Entner-Doudoroff pathway where 6-P-gluconate is dehydrated and then cleaved into pyruvate and glyceraldehyde-3P.

## Pentose phosphate pathway (Pentose phosphate cycle) (module M00004, complete in this genome)
1. beta-D-Glucose 6-phosphate => D-Glucono-1,5-lactone 6-phosphate. beta-D-Glucose 6-phosphate + NADP+ <=> D-Glucono-1,5-lactone 6-phosphate + NADPH + H+ (R02736, EC 1.1.1.363, 1.1.1.49). Catalysed by glucose-6-phosphate 1-dehydrogenase: NNRS527_00849. Alternatively: beta-D-Glucose 6-phosphate + NAD+ <=> D-Glucono-1,5-lactone 6-phosphate + NADH + H+ (R10907, EC 1.1.1.363). Catalysed by glucose-6-phosphate 1-dehydrogenase: NNRS527_00849.
2. D-Glucono-1,5-lactone 6-phosphate => 6-Phospho-D-gluconate. D-Glucono-1,5-lactone 6-phosphate + H2O <=> 6-Phospho-D-gluconate (R02035, EC 3.1.1.31). Catalysed by 6-phosphogluconolactonase: NNRS527_01890.
3. 6-Phospho-D-gluconate => D-Ribulose 5-phosphate. 6-Phospho-D-gluconate + NADP+ <=> D-Ribulose 5-phosphate + CO2 + NADPH + H+ (R01528, EC 1.1.1.44). Catalysed by 6-phosphogluconate dehydrogenase: NNRS527_00442, NNRS527_01886. Alternatively: 6-Phospho-D-gluconate + NAD+ <=> D-Ribulose 5-phosphate + CO2 + NADH + H+ (R10221, EC 1.1.1.343). Catalysed by 6-phosphogluconate dehydrogenase: NNRS527_00442, NNRS527_01886.
4. D-Ribulose 5-phosphate <=> D-Xylulose 5-phosphate (R01529, EC 5.1.3.1). Catalysed by ribulose-phosphate 3-epimerase: NNRS527_02530.
5. From the product of step 3: D-Ribulose 5-phosphate <=> D-Ribose 5-phosphate. D-Ribose 5-phosphate <=> D-Ribulose 5-phosphate (R01056, EC 5.3.1.6). Catalysed by ribose 5-phosphate isomerase A: NNRS527_00391.
6. D-Ribose 5-phosphate + D-Xylulose 5-phosphate <=> Sedoheptulose 7-phosphate + D-Glyceraldehyde 3-phosphate. Sedoheptulose 7-phosphate + D-Glyceraldehyde 3-phosphate <=> D-Ribose 5-phosphate + D-Xylulose 5-phosphate (R01641, EC 2.2.1.1). Catalysed by transketolase: NNRS527_00339, NNRS527_01643.
7. Sedoheptulose 7-phosphate + D-Glyceraldehyde 3-phosphate <=> D-Erythrose 4-phosphate + D-Fructose 6-phosphate (R08575, EC 2.2.1.2). Catalysed by transaldolase: NNRS527_01885.
8. D-Erythrose 4-phosphate + D-Xylulose 5-phosphate <=> D-Fructose 6-phosphate + D-Glyceraldehyde 3-phosphate. D-Fructose 6-phosphate + D-Glyceraldehyde 3-phosphate <=> D-Erythrose 4-phosphate + D-Xylulose 5-phosphate (R01067, EC 2.2.1.1). Catalysed by transketolase: NNRS527_00339, NNRS527_01643.
9. D-Fructose 6-phosphate <=> alpha-D-Glucose 6-phosphate. alpha-D-Glucose 6-phosphate <=> D-Fructose 6-phosphate (R13199, EC 5.3.1.9). Catalysed by glucose-6-phosphate isomerase: NNRS527_00446.
10. alpha-D-Glucose 6-phosphate <=> beta-D-Glucose 6-phosphate (R02739, EC 5.3.1.9). Catalysed by glucose-6-phosphate isomerase: NNRS527_00446.

## Formaldehyde assimilation, ribulose monophosphate pathway (module M00345, partly present)
1. D-Ribulose 5-phosphate + Formaldehyde <=> D-arabino-Hex-3-ulose 6-phosphate. Reaction R05338. No gene is listed for this step.
2. D-arabino-Hex-3-ulose 6-phosphate <=> D-Fructose 6-phosphate. Reaction R05339. No gene is listed for this step.
3. D-Fructose 6-phosphate => D-Fructose 1,6-bisphosphate. ATP + D-Fructose 6-phosphate <=> ADP + D-Fructose 1,6-bisphosphate (R00756, EC 2.7.1.11). Catalysed by ATP-dependent phosphofructokinase / diphosphate-dependent phosphofructokinase: NNRS527_00757.
4. D-Fructose 1,6-bisphosphate <=> D-Glyceraldehyde 3-phosphate. D-Fructose 1,6-bisphosphate <=> Glycerone phosphate + D-Glyceraldehyde 3-phosphate (R01068, EC 4.1.2.13). Catalysed by fructose-bisphosphate aldolase, class I: NNRS527_01785; fructose-bisphosphate aldolase, class II: NNRS527_00335.

## Further reactions
* D-Ribose 5-phosphate <=> 5-Phospho-alpha-D-ribose 1-diphosphate. ATP + D-Ribose 5-phosphate <=> AMP + 5-Phospho-alpha-D-ribose 1-diphosphate (R01049, EC 2.7.6.1). Catalysed by ribose-phosphate pyrophosphokinase: NNRS527_00585.
* D-Xylulose 5-phosphate => D-Glyceraldehyde 3-phosphate. D-Xylulose 5-phosphate + Orthophosphate <=> Acetyl phosphate + D-Glyceraldehyde 3-phosphate + H2O (R01621, EC 4.1.2.9). Catalysed by xylulose-5-phosphate/fructose-6-phosphate phosphoketolase: NNRS527_01023.
* D-Fructose 6-phosphate <=> D-Fructose 1,6-bisphosphate. Diphosphate + D-Fructose 6-phosphate <=> Orthophosphate + D-Fructose 1,6-bisphosphate (R00764, EC 2.7.1.90). Catalysed by ATP-dependent phosphofructokinase / diphosphate-dependent phosphofructokinase: NNRS527_00757.
* alpha-D-Glucose 6-phosphate <=> beta-D-Fructose 6-phosphate (R02740, EC 5.3.1.9). Catalysed by glucose-6-phosphate isomerase: NNRS527_00446.
* D-Glycerate => 2-Phospho-D-glycerate. D-Glycerate + ATP <=> 2-Phospho-D-glycerate + ADP (R08572, EC 2.7.1.165). Catalysed by glycerate 2-kinase: NNRS527_02385.
* alpha-D-Ribose 1-phosphate <=> D-Ribose 5-phosphate (R01057, EC 5.4.2.2). Catalysed by phosphoglucomutase: NNRS527_00444; phosphomannomutase / phosphoglucomutase: NNRS527_01088.

## Modules complete in this genome
* Pentose phosphate pathway (Pentose phosphate cycle) (M00004)
* PRPP biosynthesis, ribose-5P => PRPP (M00005)
* Pentose phosphate pathway, oxidative phase, glucose-6P => ribulose-5P (M00006)
* Pentose phosphate pathway, non-oxidative phase, fructose-6P => ribose-5P (M00007)
